L-threonine biosynthesis in Capsicum baccatum

Class: Amino-acid biosynthesis. Proteins placed by automatic annotation (unreviewed entries).

Sub-pathway: L-threonine from L-aspartate
Step 1 of 5: aspartate kinase (EC 2.7.2.4). Genes: CQW23_02803 (A0A2G2XSJ9)
  L-aspartate + ATP = 4-phospho-L-aspartate + ADP [RHEA:23776]
Step 1 of 5: aspartate kinase (EC 2.7.2.4); homoserine dehydrogenase (EC 1.1.1.3). Genes: CQW23_09971 (A0A2G2WYA0), CQW23_01909 (A0A2G2XPW6)
  L-aspartate + ATP = 4-phospho-L-aspartate + ADP [RHEA:23776]
  L-homoserine + NADP(+) = L-aspartate 4-semialdehyde + NADPH + H(+) [RHEA:15761]
Step 2 of 5: aspartate-semialdehyde dehydrogenase (EC 1.2.1.11). Genes: CQW23_02804 (A0A2G2XSU1)
  L-aspartate 4-semialdehyde + phosphate + NADP(+) = 4-phospho-L-aspartate + NADPH + H(+) [RHEA:24284]
Step 3 of 5: homoserine dehydrogenase (EC 1.1.1.3). Genes: CQW23_25808 (A0A2G2VM09), CQW23_26661 (A0A2G2VPG9)
  L-homoserine + NADP(+) = L-aspartate 4-semialdehyde + NADPH + H(+) [RHEA:15761]
Step 4 of 5: homoserine kinase (EC 2.7.1.39). Genes: CQW23_08564 (A0A2G2X9A7)
  L-homoserine + ATP = O-phospho-L-homoserine + ADP + H(+) [RHEA:13985]
Step 5 of 5: threonine synthase (EC 4.2.3.1). Genes: CQW23_15029 (A0A2G2WKW6), CQW23_11509 (A0A2G2WQ25)
  O-phospho-L-homoserine + H2O = L-threonine + phosphate [RHEA:10840]
